# Phenylalanine, tyrosine and tryptophan biosynthesis - Pseudopodoces humilis (Tibetan ground-tit)
KEGG pathway phi00400
Organism: Pseudopodoces humilis (Tibetan ground-tit) (Eukaryotes > Animals > Birds > Passeriformes)
Derived from the reference map by orthology, which does not show that the pathway is active here.
Class: Metabolism > Amino acid metabolism

## Reactions
  Phenylpyruvate <=> L-Phenylalanine. L-Phenylalanine + 2-Oxoglutarate <=> Phenylpyruvate + L-Glutamate (R00694, EC 2.6.1.1, 2.6.1.5). Catalysed by tyrosine aminotransferase: TAT (102107453); aspartate aminotransferase, cytoplasmic: GOT1 (102111515); aspartate aminotransferase, mitochondrial: GOT2 (102112368).
  3-(4-Hydroxyphenyl)pyruvate <=> L-Tyrosine. L-Tyrosine + 2-Oxoglutarate <=> 3-(4-Hydroxyphenyl)pyruvate + L-Glutamate (R00734, EC 2.6.1.1, 2.6.1.5). Catalysed by tyrosine aminotransferase: TAT; aspartate aminotransferase, cytoplasmic: GOT1; aspartate aminotransferase, mitochondrial: GOT2.
  L-Phenylalanine => Phenylpyruvate. L-Phenylalanine + H2O + Oxygen <=> Phenylpyruvate + Ammonia + Hydrogen peroxide (R00689, EC 1.4.3.2). Catalysed by L-amino-acid oxidase: IL4I1 (102109935).
  L-Phenylalanine => L-Tyrosine. Tetrahydrobiopterin + L-Phenylalanine + Oxygen <=> Dihydrobiopterin + L-Tyrosine + H2O (R01795, EC 1.14.16.1). Catalysed by phenylalanine-4-hydroxylase: PAH (102112757).
  L-Tyrosine => 3-(4-Hydroxyphenyl)pyruvate. L-Tyrosine + H2O + Oxygen <=> 3-(4-Hydroxyphenyl)pyruvate + Ammonia + Hydrogen peroxide (R00729, EC 1.4.3.2). Catalysed by L-amino-acid oxidase: IL4I1.
